# Amino acid metabolism > biosynthesis > aspartate family > aspartate-derived amino acids > methionine > S-methylmethionine cycle > methionine S-methyltransferase

Organism: Ananas comosus
Source: MapMan bin assignment (PLAZA 5.0)

Genes assigned to this bin (1):
- Aco013567

Identifier: 4.1.2.2.6.3.2
Parent bin: Amino acid metabolism > biosynthesis > aspartate family > aspartate-derived amino acids > methionine > S-methylmethionine cycle
